# Sulfur metabolism - Kordiimonas sp. SCSIO 12610
KEGG pathway koz00920
Organism: Kordiimonas sp. SCSIO 12610 (Prokaryotes > Bacteria > Alphaproteobacteria > Kordiimonas)
Genes are placed on KEGG's reference pathway by orthology. The organism may not use every step.
Only part of this genome's gene assignments is listed here.
Class: Metabolism > Energy metabolism

Reactions
  Sulfate <=> Adenylyl sulfate. ATP + Sulfate <=> Diphosphate + Adenylyl sulfate (R00529, EC 2.7.7.4). Catalysed by bifunctional enzyme CysN/CysC: cysN (KFF44_11930); sulfate adenylyltransferase subunit 2: cysD (KFF44_11925).
  Adenylyl sulfate => 3'-Phosphoadenylyl sulfate. ATP + Adenylyl sulfate <=> ADP + 3'-Phosphoadenylyl sulfate (R00509, EC 2.7.1.25). Catalysed by bifunctional enzyme CysN/CysC: cysN.
  3-(Methylthio)propanoyl-CoA => 3-(Methylthio)acryloyl-CoA. 3-(Methylthio)propanoyl-CoA + Acceptor <=> 3-(Methylthio)acryloyl-CoA + Reduced acceptor (R11130, EC 1.3.99.41). Catalysed by 3-(methylsulfanyl)propanoyl-CoA dehydrogenase: KFF44_15605, KFF44_15965.
  O-Acetyl-L-serine + Hydrogen sulfide => L-Cysteine. O-Acetyl-L-serine + Hydrogen sulfide <=> L-Cysteine + Acetate (R00897, EC 2.5.1.47). Catalysed by cysteine synthase: cysK (KFF44_00355), KFF44_07840.
  3'-Phosphoadenylyl sulfate => Adenylyl sulfate. 3'-Phosphoadenylyl sulfate + H2O <=> Adenylyl sulfate + Orthophosphate (R00508, EC 3.1.3.7). Catalysed by 3'(2'), 5'-bisphosphate nucleotidase: cysQ (KFF44_12180).
  O-Succinyl-L-homoserine + Hydrogen sulfide => Succinate + L-Homocysteine. O-Succinyl-L-homoserine + Hydrogen sulfide <=> L-Homocysteine + Succinate (R01288, EC 2.5.1.-). Catalysed by O-succinylhomoserine sulfhydrylase: metZ (KFF44_00995).

Modules complete in this genome
  Cysteine biosynthesis, serine => cysteine (M00021)
